Trehalose biosynthesis in Rhizobium gallicum bv. gallicum R602sp

Class: Glycan biosynthesis. Proteins placed by automatic annotation (unreviewed entries).

Member: alpha,alpha-trehalose-phosphate synthase (UDP-forming) (EC 2.4.1.15). Genes: otsA (RGR602_CH00357, A0A0B4WZH4)
  D-glucose 6-phosphate + UDP-alpha-D-glucose = alpha,alpha-trehalose 6-phosphate + UDP + H(+) [RHEA:18889]
Member: trehalose-phosphatase (EC 3.1.3.12). Genes: otsB (RGR602_CH00358, A0A0B4WVX2)
  alpha,alpha-trehalose 6-phosphate + H2O = alpha,alpha-trehalose + phosphate [RHEA:23420]
Other members. Genes: treZ (RGR602_PC00920, A0A0B4XEB8)
